Arachidonic acid metabolism - Babylonia areolata (ivory shell)
KEGG pathway barl00590
Organism: Babylonia areolata (ivory shell) (Eukaryotes > Animals > other Protostomes > Mollusks)
Projected from a reference pathway through KEGG orthologs, so not all of it need apply to this organism.
Only part of this genome's gene assignments is listed here.
Class: Metabolism > Lipid metabolism

[Reactions]
- Phosphatidylcholine <=> Arachidonate. Phosphatidylcholine + H2O <=> 1-Acyl-sn-glycero-3-phosphocholine + Arachidonate (R01317, EC 3.1.1.4). Catalysed by cytosolic phospholipase A2: 143275481; calcium-independent phospholipase A2: 143292694; HRAS-like suppressor 3: 143277005.
- Arachidonate => Prostaglandin G2. Arachidonate + 2 Oxygen <=> Prostaglandin G2 (R01590, EC 1.14.99.1). Catalysed by prostaglandin-endoperoxide synthase 2: 143275912.
- Prostaglandin G2 => Prostaglandin H2. Prostaglandin H2 + Acceptor + H2O <=> Prostaglandin G2 + Reduced acceptor (R00073, EC 1.14.99.1). Catalysed by prostaglandin-endoperoxide synthase 2: 143275912.
- Prostaglandin F2alpha => 15-Keto-prostaglandin F2alpha. Prostaglandin F2alpha + NAD+ <=> 15-Keto-prostaglandin F2alpha + NADH + H+ (R02683, EC 1.1.1.141). Catalysed by 15-hydroxyprostaglandin dehydrogenase (NAD): 143287480, 143297411.
- Prostaglandin H2 <=> Prostaglandin E2 (R02265, EC 5.3.99.3). Catalysed by microsomal prostaglandin-E synthase 2: 143275978.
- Prostaglandin E2 => (5Z,13E)-11alpha-Hydroxy-9,15-dioxoprost-5,13-dienoate. Prostaglandin E2 + NAD+ <=> (5Z,13E)-11alpha-Hydroxy-9,15-dioxoprost-5,13-dienoate + NADH + H+ (R02580, EC 1.1.1.141). Catalysed by 15-hydroxyprostaglandin dehydrogenase (NAD): 143287480, 143297411.
- (5Z,13E)-11alpha-Hydroxy-9,15-dioxoprost-5,13-dienoate => (5Z)-11alpha-Hydroxy-9,15-dioxoprostanoate. (5Z)-11alpha-Hydroxy-9,15-dioxoprostanoate + NAD+ <=> (5Z,13E)-11alpha-Hydroxy-9,15-dioxoprost-5,13-dienoate + NADH + H+ (R04556, EC 1.3.1.48). Catalysed by prostaglandin reductase 3: 143301072; prostaglandin reductase 2: 143281045.
- (5Z,13E)-11alpha-Hydroxy-9,15-dioxoprost-5,13-dienoate => (5Z)-11alpha-Hydroxy-9,15-dioxoprostanoate. (5Z)-11alpha-Hydroxy-9,15-dioxoprostanoate + NADP+ <=> (5Z,13E)-11alpha-Hydroxy-9,15-dioxoprost-5,13-dienoate + NADPH + H+ (R04557, EC 1.3.1.48). Catalysed by prostaglandin reductase 3: 143301072; prostaglandin reductase 2: 143281045.
- Prostaglandin E2 => Prostaglandin F2alpha. Prostaglandin F2alpha + NADP+ <=> Prostaglandin E2 + NADPH + H+ (R02581, EC 1.1.1.184, 1.1.1.189). Catalysed by carbonyl reductase 1: 143277301.
- Arachidonate => 5(S)-HPETE. Arachidonate + Oxygen <=> 5(S)-HPETE (R01595, EC 1.13.11.34). Catalysed by arachidonate 5-lipoxygenase: 143299162.
- 5(S)-HPETE => Leukotriene A4. 5(S)-HPETE <=> Leukotriene A4 + H2O (R03058, EC 1.13.11.34). Catalysed by arachidonate 5-lipoxygenase: 143299162.
- Leukotriene A4 => Leukotriene B4. Leukotriene A4 + H2O <=> Leukotriene B4 (R03057, EC 3.3.2.6). Catalysed by leukotriene-A4 hydrolase: 143300079.
- Leukotriene B4 => 12-Keto-leukotriene B4. Leukotriene B4 + NAD+ <=> 12-Keto-leukotriene B4 + H+ + NADH (R03863, EC 1.3.1.48). Catalysed by prostaglandin reductase 3: 143301072; prostaglandin reductase 2: 143281045.
- Leukotriene B4 => 12-Keto-leukotriene B4. Leukotriene B4 + NADP+ <=> 12-Keto-leukotriene B4 + H+ + NADPH (R03864, EC 1.3.1.48). Catalysed by prostaglandin reductase 3: 143301072; prostaglandin reductase 2: 143281045.
